Pathway: Exopolysaccharide biosynthesis - Yersinia canariae
KEGG pathway yca00543
Organism: Yersinia canariae (Prokaryotes > Bacteria > Enterobacteria > Yersinia)
The steps and any description are KEGG's general ones. This genome's genes are matched to them by orthology.
Only part of this genome's gene assignments is listed here.
Class: Metabolism > Glycan biosynthesis and metabolism

[Genes]
- cysE (F0T03_00420): serine O-acetyltransferase [K00640; EC 2.3.1.30]
- wecA (F0T03_00870): UDP-N-acetylglucosamine--undecaprenyl-phosphate N-acetylglucosaminephosphotransferase [K02851; EC 2.7.8.33, 2.7.8.35]
- rffM (F0T03_00925): UDP-N-acetyl-D-mannosaminouronate:lipid I N-acetyl-D-mannosaminouronosyltransferase [K02852; EC 2.4.1.180]
- pgaD (F0T03_12430): biofilm PGA synthesis protein PgaD [K11937]
